Solute transport > carrier-mediated transport > plastidial iron permease (PIC1)
Cenchrus purpureus, MapMan bin assignment (PLAZA 5.0)

Identifier: 24.2.24
Parent bin: Solute transport > carrier-mediated transport

Genes assigned to this bin (6):
- GWHGAORA015637
- GWHGAORA058622
- GWHGAORA058611
- GWHGAORA011631
- GWHGAORA029364
- GWHGAORA057114
